A KEGG organism pathway
Organism: Amycolatopsis mediterranei S699 (Prokaryotes > Bacteria > Actinomycetota > Amycolatopsis)
The steps and any description are KEGG's general ones. This genome's genes are matched to them by orthology.

## Reaction sequence 1
Step 1: Sulfate <=> Adenylyl sulfate. ATP + Sulfate <=> Diphosphate + Adenylyl sulfate (R00529, EC 2.7.7.4). Catalysed by bifunctional enzyme CysN/CysC: cysC (AMES_2816); sulfate adenylyltransferase subunit 1: cysN (AMES_6561); sulfate adenylyltransferase subunit 2: cysD (AMES_6560), cysD (AMES_2817).
Step 2: Adenylyl sulfate => 3'-Phosphoadenylyl sulfate. ATP + Adenylyl sulfate <=> ADP + 3'-Phosphoadenylyl sulfate (R00509, EC 2.7.1.25). Catalysed by bifunctional enzyme CysN/CysC: cysC.
Step 3: 3'-Phosphoadenylyl sulfate => Sulfite. Thioredoxin + 3'-Phosphoadenylyl sulfate <=> Thioredoxin disulfide + Sulfite + Adenosine 3',5'-bisphosphate (R02021, EC 1.8.4.8). Catalysed by phosphoadenosine phosphosulfate reductase: cysH (AMES_6559).
Step 4: Sulfite <=> Hydrogen sulfide. Hydrogen sulfide + 6 Oxidized ferredoxin + 3 H2O <=> Sulfite + 6 Reduced ferredoxin + 6 H+ (R00859, EC 1.8.7.1). Catalysed by sulfite reductase (ferredoxin): nirA (AMES_6557).

## Further reactions
* 3-(Methylthio)acryloyl-CoA => Methanethiol + Acetaldehyde. 3-(Methylthio)acryloyl-CoA + 2 H2O <=> Acetaldehyde + Methanethiol + CoA + CO2 (R10936, EC 4.2.1.155). Catalysed by (methylthio)acryloyl-CoA hydratase: paaG (AMES_3233).
* O-Acetyl-L-serine + Hydrogen sulfide => L-Cysteine. O-Acetyl-L-serine + Hydrogen sulfide <=> L-Cysteine + Acetate (R00897, EC 2.5.1.47). Catalysed by cysteine synthase: cysK (AMES_0505), cysK (AMES_8164).
* Thiosulfate => Tetrathionate. 2 Thiosulfate + Decylubiquinone <=> Tetrathionate + Decylubiquinol (R07177, EC 1.8.5.2). Catalysed by thiosulfate dehydrogenase (quinone) large subunit: AMES_5396.
* O-Succinyl-L-homoserine + Hydrogen sulfide => Succinate + L-Homocysteine. O-Succinyl-L-homoserine + Hydrogen sulfide <=> L-Homocysteine + Succinate (R01288, EC 2.5.1.48). Catalysed by cystathionine gamma-synthase: metB (AMES_7982), metB (AMES_0059).
* Thiosulfate => Sulfite. Thiosulfate + Cyanide ion <=> Sulfite + Thiocyanate (R01931, EC 2.8.1.1). Catalysed by thiosulfate/3-mercaptopyruvate sulfurtransferase: sseA (AMES_8876), sseA (AMES_2390).
* L-Homoserine => O-Succinyl-L-homoserine. Succinyl-CoA + L-Homoserine <=> CoA + O-Succinyl-L-homoserine (R01777, EC 2.3.1.46). Catalysed by homoserine O-acetyltransferase/O-succinyltransferase: metX (AMES_7810).
* Taurine => Sulfite. Taurine + 2-Oxoglutarate + Oxygen <=> Sulfite + Aminoacetaldehyde + Succinate + CO2 (R05320, EC 1.14.11.17). Catalysed by taurine dioxygenase: tauD (AMES_8820).
* Alkanesulfonate => Sulfite. Alkanesulfonate + Reduced FMN + Oxygen <=> Aldehyde + FMN + Sulfite + H2O (R07210, EC 1.14.14.5). Catalysed by FMN reductase: AMES_1293, AMES_8737; alkanesulfonate monooxygenase: ssuD (AMES_4960).
* Methanesulfonic acid => Sulfite. Methanesulfonic acid + Reduced FMN + Oxygen <=> FMN + Sulfite + H2O + Formaldehyde (R10206, EC 1.14.14.34, 1.14.14.5). Catalysed by FMN reductase: AMES_1293, AMES_8737; alkanesulfonate monooxygenase: ssuD.

## Other genes on the map
* ssuA (AMES_4962): sulfonate/nitrate/taurine ABC transporter periplasmic protein [K15553]
* ssuA (AMES_0254): sulfonate/nitrate/taurine ABC transporter periplasmic protein [K15553]
* ssuA (AMES_1531): sulfonate/nitrate/taurine ABC transporter periplasmic protein [K15553]
* ssuC (AMES_4964): sulfonate/nitrate/taurine ABC transporter permease [K15554]
* ssuC (AMES_1533): sulfonate/nitrate/taurine ABC transporter permease [K15554]
* ssuC (AMES_0253): sulfonate/nitrate/taurine ABC transporter permease [K15554]
* ssuB (AMES_4963): nitrate/sulfonate/bicarbonate ABC transporter ATPase [K15555; EC 7.6.2.14]
* ssuB (AMES_1532): sulfonate/nitrate/taurine ABC transporter ATPase [K15555; EC 7.6.2.14]
* ssuB (AMES_0252): sulfonate/nitrate/taurine ABC transporter ATPase [K15555; EC 7.6.2.14]

The pathway described above: Sulfur metabolism - Amycolatopsis mediterranei S699
KEGG pathway amm00920
Class: Metabolism > Energy metabolism

Sulfur is an essential element for life and the metabolism of organic sulfur compounds plays an important role in the global sulfur cycle. Sulfur occurs in various oxidation states ranging from +6 in sulfate to -2 in sulfide (H2S). Sulfate reduction can occur in both an energy consuming assimilatory pathway and an energy producing dissimilatory pathway. The assimilatory pathway, which is found in a wide range of organisms, produces reduced sulfur compounds for the biosynthesis of S-containing amino acids and does not lead to direct excretion of sulfide. In the dissimilatory pathway, which is restricted to obligatory anaerobic bacterial and archaeal lineages, sulfate (or sulfur) is the terminal electron acceptor of the respiratory chain producing large quantities of inorganic sulfide. Both pathways start from the activation of sulfate by reaction with ATP to form adenylyl sulfate (APS). In the assimilatory pathway APS is converted to 3'-phosphoadenylyl sulfate (PAPS) and then reduced to sulfite, and sulfite is further reduced to sulfide by the assimilatory sulfite reductase. In the dissimilatory pathway APS is directly reduced to sulfite, and sulfite is further reduced to sulfide by the dissimilatory sulfite reductase. The capacity for oxidation of sulfur is quite widespread among bacteria and archaea, comprising phototrophs and chemolithoautotrophs. The SOX (sulfur-oxidation) system is a well-known sulfur oxidation pathway and is found in both photosynthetic and non-photosynthetic sulfur-oxidizing bacteria. Green sulfur bacteria and purple sulfur bacteria carry out anoxygenic photosynthesis with reduced sulfur compounds such as sulfide and elemental sulfur, as well as thiosulfate (in some species with the SOX system), as the electron donor for photoautotrophic growth. In some chemolithoautotrophic sulfur oxidizers (such as Thiobacillus denitrificans), it has been suggested that dissimilatory sulfur reduction enzymes operate in the reverse direction, forming a sulfur oxidation pathway from sulfite to APS and then to sulfate.

## Modules complete in this genome
* Assimilatory sulfate reduction, sulfate => H2S (M00176)
